MapMan bin: Cellular respiration > oxidative phosphorylation > cytochrome c oxidase complex > core components > component COX6b
Species: Oropetium thomaeum
Database: MapMan bin assignment (PLAZA 5.0)
Identifier: 2.4.5.1.7
Parent bin: Cellular respiration > oxidative phosphorylation > cytochrome c oxidase complex > core components

Genes assigned to this bin (2):
- Ot_Chr4_gn34926
- Ot_Chr1_g02730
